Protein lipoylation via exogenous pathway in Psilocybe cyanescens

Class: Protein modification. Proteins placed by automatic annotation (unreviewed entries).

Other members. Genes: CVT25_007465 (A0A409XVN2)
